Coenzyme A biosynthesis in Latilactobacillus fuchuensis

Class: Cofactor biosynthesis. Proteins placed by automatic annotation (unreviewed entries).

Sub-pathway: CoA from (R)-pantothenate
Step 1 of 5: pantothenate kinase (EC 2.7.1.33). Genes: coaA (LFUMFP_10096, A0A2N9DT34)
  (R)-pantothenate + ATP = (R)-4'-phosphopantothenate + ADP + H(+) [RHEA:16373]
Step 3 of 5: phosphopantothenoylcysteine decarboxylase (EC 4.1.1.36); phosphopantothenate--cysteine ligase (CTP) (EC 6.3.2.5). Genes: coaBC (LFUMFP_210004, A0A2N9DUP2)
  N-[(R)-4-phosphopantothenoyl]-L-cysteine + H(+) = (R)-4'-phosphopantetheine + CO2 [RHEA:16793]
  (R)-4'-phosphopantothenate + L-cysteine + CTP = N-[(R)-4-phosphopantothenoyl]-L-cysteine + CMP + diphosphate + H(+) [RHEA:19397]
Step 4 of 5: pantetheine-phosphate adenylyltransferase (EC 2.7.7.3). Genes: coaD (LFUMFP_250105, A0A2N9DVQ5)
  (R)-4'-phosphopantetheine + ATP + H(+) = 3'-dephospho-CoA + diphosphate [RHEA:19801]
Step 5 of 5: dephospho-CoA kinase (EC 2.7.1.24). Genes: coaE (LFUMFP_310138, A0A2N9DWQ1)
  3'-dephospho-CoA + ATP = ADP + CoA + H(+) [RHEA:18245]
